Organism: Actinidia chinensis
Source: MapMan bin assignment (PLAZA 5.0)

Genes assigned to this bin (1):
- Actinidia02566

MapMan bin: RNA processing > pre-mRNA splicing > U12-type-intron-specific minor spliceosome > U11/U12 small nuclear ribonucleoprotein particle (snRNP) > protein factor (U11/U12-65K)
Identifier: 16.2.4.2.4
Parent bin: RNA processing > pre-mRNA splicing > U12-type-intron-specific minor spliceosome > U11/U12 small nuclear ribonucleoprotein particle (snRNP)
